Organism: Erysipelothrix rhusiopathiae Fujisawa, genome GCF_000270085.1 (Erysipelotrichia); 1 of 1 orthologous groups of one pathway present.

- Eda, 2-keto-3-deoxy-6-phosphogluconate aldolase (COG0800; EC 4.1.2.14): ERH_RS06325 (WP_003775088.1, 325 aa)

Pathway or system: Entner-Doudoroff pathway.
